Type II diabetes mellitus - Monodelphis domestica (gray short-tailed opossum)
KEGG pathway mdo04930
Organism: Monodelphis domestica (gray short-tailed opossum) (Eukaryotes > Animals > Mammals > Didelphimorphia)
Derived from the reference map by orthology, which does not show that the pathway is active here.
Class: Human Diseases > Endocrine and metabolic disease

[Interactions and regulation (reference wiring, genes placed by orthology)]
- ADIPOQ acts indirectly on SLC2A4.
- TNF acts indirectly on IKBKB, MAPK9/MAPK10 and MTOR.
- MTOR inhibits IRS1 group (IRS1, IRS2, IRS4, 103100498 [IRS3]) by phosphorylation.
- IRS1 group activates PIK3CA group (PIK3CA, PIK3CB, PIK3CD, PIK3R5, PIK3R1, PIK3R2, PIK3R3).
- PIK3CA group acts indirectly on SLC2A4, MTOR and PRKCZ group (PRKCZ, 100020001 [PRKCZ], 100020306 [PRKCZ], 100617582 [PRKCZ], 103103873 [PRKCZ]).
- PRKCZ group inhibits IRS1 group by phosphorylation.
- MAPK9/MAPK10 inhibits IRS1 group by phosphorylation.
- MAPK9/MAPK10 is linked to Fatty acid (relation type not given).
- IKBKB inhibits IRS1 group by phosphorylation.
- IKBKB is linked to Fatty acid (relation type not given).
- SOCS2 group (SOCS2, SOCS3, SOCS4, 100616780 [SOCS1]) inhibits IRS1 group and INSR.
- INSR activates IRS1 and IRS1 group.
- INSR acts indirectly on MAPK3/MAPK1.
- IRS1 activates PIK3CA group.
- MAPK3/MAPK1 acts indirectly on IRS1 group.
- PRKCE/PRKCD inhibits IRS1 group by phosphorylation.
- PRKCE/PRKCD is linked to D-Glucose (relation type not given).
- ABCC8 is linked to ATP (relation type not given).
- ABCC8 acts indirectly on CACNA1A group (CACNA1A, CACNA1B, CACNA1C, CACNA1D, CACNA1E, CACNA1G).
- KCNJ11 is linked to ATP and Potassium cation (relation type not given).
- KCNJ11 acts indirectly on CACNA1A group.
- SLC2A2 is linked to D-Glucose (relation type not given).
- HKDC1 group (HKDC1, HK1, HK3, HK2, GCK) is linked to D-Glucose (relation type not given).
- HKDC1 group acts indirectly on PKM/PKLR.
- PKM/PKLR is linked to Pyruvate (relation type not given).

[Genes]
- HKDC1 (100015984): hexokinase domain containing 1 [K00844; EC 2.7.1.1]
- HK1 (100031311): hexokinase 1 [K00844; EC 2.7.1.1]
- HK3 (100031793): hexokinase 3 [K00844; EC 2.7.1.1]
- HK2 (100032849): hexokinase-2 [K00844; EC 2.7.1.1]
- PKM (100017841): pyruvate kinase, muscle [K00873; EC 2.7.1.40]
- PIK3CA (100010412): phosphatidylinositol-4,5-bisphosphate 3-kinase catalytic subunit alpha [K00922; EC 2.7.1.153]
- PIK3CB (100017332): phosphatidylinositol-4,5-bisphosphate 3-kinase catalytic subunit beta [K00922; EC 2.7.1.153]
- PIK3CD (100024769): phosphatidylinositol-4,5-bisphosphate 3-kinase catalytic subunit delta [K00922; EC 2.7.1.153]
- PIK3R5 (100012464): phosphoinositide-3-kinase regulatory subunit 5 [K02649]
- PIK3R1 (100019317): phosphoinositide-3-kinase regulatory subunit 1 [K02649]
- PIK3R2 (100032726): phosphoinositide-3-kinase regulatory subunit 2 [K02649]
- PIK3R3 (100616957): phosphoinositide-3-kinase regulatory subunit 3 [K02649]
- TNF (100023069): tumor necrosis factor [K03156]
- CACNA1A (100021108): calcium voltage-gated channel subunit alpha1 [K04344]
- MAPK3 (100012916): mitogen-activated protein kinase 3 [K04371; EC 2.7.11.24]
- MAPK1 (100028096): mitogen-activated protein kinase 1 [K04371; EC 2.7.11.24]
- MAPK9 (100028089): mitogen-activated protein kinase 9 [K04440; EC 2.7.11.24]
- MAPK10 (100618895): mitogen-activated protein kinase 10 [K04440; EC 2.7.11.24]
- INSR (100027215): insulin receptor [K04527; EC 2.7.10.1]
- 100616780: suppressor of cytokine signaling 1-like [K04694]
- SOCS2 (100011895): suppressor of cytokine signaling 2 [K04695]
- SOCS3 (100026656): suppressor of cytokine signaling 3 [K04696]
- SOCS4 (100024207): suppressor of cytokine signaling 4 [K04697]
- CACNA1B (100023896): calcium voltage-gated channel subunit alpha1 [K04849]
- CACNA1C (100021421): calcium voltage-gated channel subunit alpha1 [K04850]
- CACNA1D (100014450): calcium voltage-gated channel subunit alpha1 [K04851]
- CACNA1E (100017762): calcium voltage-gated channel subunit alpha1 E [K04852]
- CACNA1G (100025553): calcium voltage-gated channel subunit alpha1 G [K04854]
- KCNJ11 (100020213): potassium voltage-gated channel subfamily J member 11 [K05004]
- ABCC8 (100020181): ATP binding cassette subfamily [K05032]
- PRKCD (100030722): protein kinase C delta [K06068; EC 2.7.11.13]
- IRS2 (100023831): insulin receptor substrate 2 [K07187]
- IRS4 (100025395): insulin receptor substrate 4 [K07187]
- SLC2A4 (100015271): solute carrier family 2 member 4 [K07191]
- MTOR (100619675): mechanistic target of rapamycin [K07203; EC 2.7.11.1]
- IKBKB (100033031): inhibitor of nuclear factor kappa [K07209; EC 2.7.11.10]
- ADIPOQ (100027280): adiponectin, C1Q and collagen domain containing [K07296]
- SLC2A2 (100010342): solute carrier family 2 member 2 [K07593]
- PDX1 (100025125): pancreatic and duodenal homeobox 1 [K07594]
- MAFA (100017161): MAF bZIP transcription factor A [K07595]
- PKLR (100022269): pyruvate kinase, liver and RBC [K12406; EC 2.7.1.40]
- GCK (100030125): glucokinase [K12407; EC 2.7.1.2]
- IRS1 (100021838): insulin receptor substrate 1 [K16172]
- 103100498: insulin receptor substrate 1-B-like [K17445]
- PRKCE (100032210): protein kinase [K18050; EC 2.7.11.13]
- 100020001: protein kinase [K18952; EC 2.7.11.13]
- 100020306: protein kinase [K18952; EC 2.7.11.13]
- PRKCZ (100030202): protein kinase [K18952; EC 2.7.11.13]
- 100617582: protein kinase [K18952; EC 2.7.11.13]
- 103103873: mucin-16-like [K18952; EC 2.7.11.13]
